# Chmp2a
Organism: Rattus norvegicus (translated from human by orthology)
Evidence: text mining, prediction, high-throughput screens or automatic expansion of pathway diagrams; not curated as such by hand
Identifier: A0A8I5ZYZ8

Text-mined or predicted regulation:
Transcription factors without a cited paper, each regulates transcription of Chmp2a: A0A8I5ZRK7 [ReMap, DoRothEA confidence D]; E2f4 [ARACNe-GTEx, ENCODE-proximal, JASPAR, PAZAR, DoRothEA confidence B]; Egr1, Fos, Tfap2c [PAZAR, DoRothEA confidence D]; Ets1 [HOCOMOCO, PAZAR, DoRothEA confidence C]